A KEGG organism pathway
Organism: Actinospongiicola halichondriae (Prokaryotes > Bacteria > Actinomycetota > Actinospongiicola)
The steps and any description are KEGG's general ones. This genome's genes are matched to them by orthology.
Only part of this genome's gene assignments is listed here.

Genes
  ligD (AB8619_12835): bifunctional non-homologous end joining protein LigD [K01971; EC 6.5.1.1]
  ligD (AB8619_14735): bifunctional non-homologous end joining protein LigD [K01971; EC 6.5.1.1]
  ligD (AB8619_14845): bifunctional non-homologous end joining protein LigD [K01971; EC 6.5.1.1]
  ligD (AB8619_16840): bifunctional non-homologous end joining protein LigD [K01971; EC 6.5.1.1]

The pathway described above: Non-homologous end-joining - Actinospongiicola halichondriae
KEGG pathway ahai03450
Class: Genetic Information Processing > Replication and repair

Nonhomologous end joining (NHEJ) eliminates DNA double-strand breaks (DSBs) by direct ligation. NHEJ involves binding of the KU heterodimer to double-stranded DNA ends, recruitment of DNA-PKcs (MRX complex in yeast), processing of ends, and recruitment of the DNA ligase IV (LIG4)-XRCC4 complex, which brings about ligation. A recent study shows that bacteria accomplish NHEJ using just two proteins (Ku and DNA ligase), whereas eukaryotes require many factors. NHEJ repairs DSBs at all stages of the cell cycle, bringing about the ligation of two DNA DSBs without the need for sequence homology, and so is error-prone.
